Pentose and glucuronate interconversion in Ruegeria arenilitoris

Class: Carbohydrate metabolism. Proteins placed by automatic annotation (unreviewed entries).

Member: glucuronate isomerase (EC 5.3.1.12). Genes: uxaC (RUA8715_00077, A0A238JTE1)
  D-glucuronate = D-fructuronate [RHEA:13049]
Member: mannonate dehydratase (EC 4.2.1.8). Genes: uxuA (RUA8715_00073, A0A238JS30)
  D-mannonate = 2-dehydro-3-deoxy-D-gluconate + H2O [RHEA:20097]
